Fatty acid beta-oxidation in Deinococcus aerius

Class: Lipid metabolism. Proteins placed by automatic annotation (unreviewed entries).

Member: 3-hydroxyacyl-CoA dehydrogenase (EC 1.1.1.35). Genes: DAERI_170039 (A0A2I9DAV0), DAERI_010423 (A0A2I9DHS4)
  a (3S)-3-hydroxyacyl-CoA + NAD(+) = a 3-oxoacyl-CoA + NADH + H(+) [RHEA:22432]
